L-isoleucine biosynthesis in Porphyridium purpureum

Class: Amino-acid biosynthesis. Proteins placed by automatic annotation (unreviewed entries).

Sub-pathway: 2-oxobutanoate from L-threonine
Step 1 of 1: threonine ammonia-lyase (EC 4.3.1.19). Genes: FVE85_5354 (A0A5J4Z1I8)
  L-threonine = 2-oxobutanoate + NH4(+) [RHEA:22108]

Sub-pathway: L-isoleucine from 2-oxobutanoate
Step 3 of 4: dihydroxy-acid dehydratase (EC 4.2.1.9). Genes: FVE85_2586 (A0A5J4YJF1)
  (2R)-2,3-dihydroxy-3-methylbutanoate = 3-methyl-2-oxobutanoate + H2O [RHEA:24809]
  (2R,3R)-2,3-dihydroxy-3-methylpentanoate = (S)-3-methyl-2-oxopentanoate + H2O [RHEA:27694]

Not placed at a step:
Other members. Genes: FVE85_1724 (A0A5J4YVN8), FVE85_2134 (A0A5J4YWL4)
